A KEGG organism pathway
Organism: Scandinavium goeteborgense (Prokaryotes > Bacteria > Enterobacteria > Scandinavium)
The steps and any description are KEGG's general ones. This genome's genes are matched to them by orthology.

Reaction sequence 1:
1. L-Valine <=> 3-Methyl-2-oxobutanoic acid. L-Valine + 2-Oxoglutarate <=> 3-Methyl-2-oxobutanoic acid + L-Glutamate (R01214, EC 2.6.1.42). Catalysed by branched-chain amino acid aminotransferase: A8O29_021860.
2. 3-Methyl-2-oxobutanoic acid => 2-Dehydropantoate. 5,10-Methylenetetrahydrofolate + 3-Methyl-2-oxobutanoic acid + H2O <=> Tetrahydrofolate + 2-Dehydropantoate (R01226, EC 2.1.2.11). Catalysed by 3-methyl-2-oxobutanoate hydroxymethyltransferase: panB (A8O29_018885).
3. 2-Dehydropantoate <=> (R)-Pantoate. (R)-Pantoate + NADP+ <=> 2-Dehydropantoate + NADPH + H+ (R02472, EC 1.1.1.169). Catalysed by 2-dehydropantoate 2-reductase: panE (A8O29_017845).
4. New starting compound: L-Aspartate => beta-Alanine. L-Aspartate <=> beta-Alanine + CO2 (R00489, EC 4.1.1.11). Catalysed by aspartate 1-decarboxylase: panD (A8O29_018895).
5. (R)-Pantoate + beta-Alanine => Pantothenate. ATP + (R)-Pantoate + beta-Alanine <=> AMP + Diphosphate + Pantothenate (R02473, EC 6.3.2.1). Catalysed by pantoate--beta-alanine ligase: panC (A8O29_018890).

Reaction sequence 2:
1. Pantothenate => D-4'-Phosphopantothenate. ATP + Pantothenate <=> ADP + D-4'-Phosphopantothenate (R03018, EC 2.7.1.33). Catalysed by type I pantothenate kinase: coaA (A8O29_021430).
2. D-4'-Phosphopantothenate => (R)-4'-Phosphopantothenoyl-L-cysteine. CTP + D-4'-Phosphopantothenate + L-Cysteine <=> CMP + Diphosphate + (R)-4'-Phosphopantothenoyl-L-cysteine (R04231, EC 6.3.2.5). Catalysed by phosphopantothenoylcysteine decarboxylase / phosphopantothenate---cysteine ligase: coaBC (A8O29_001065).
3. (R)-4'-Phosphopantothenoyl-L-cysteine => Pantetheine 4'-phosphate. (R)-4'-Phosphopantothenoyl-L-cysteine <=> Pantetheine 4'-phosphate + CO2 (R03269, EC 4.1.1.36). Catalysed by phosphopantothenoylcysteine decarboxylase / phosphopantothenate---cysteine ligase: coaBC.
4. Pantetheine 4'-phosphate <=> Dephospho-CoA. ATP + Pantetheine 4'-phosphate <=> Diphosphate + Dephospho-CoA (R03035, EC 2.7.7.3). Catalysed by pantetheine-phosphate adenylyltransferase: coaD (A8O29_001090).
5. Dephospho-CoA => CoA. ATP + Dephospho-CoA <=> ADP + CoA (R00130, EC 2.7.1.24). Catalysed by dephospho-CoA kinase: coaE (A8O29_019090).

Further reactions:
3-Aminopropanal => beta-Alanine. 3-Aminopropanal + NAD+ + H2O <=> beta-Alanine + NADH + H+ (R00904, EC 1.2.1.3). Catalysed by aldehyde dehydrogenase (NAD+): A8O29_004180.
Pantetheine 4'-phosphate <=> Dephospho-CoA. Dephospho-CoA + H2O <=> Pantetheine 4'-phosphate + AMP (R03036, EC 3.6.1.9). Catalysed by nucleoside triphosphate diphosphatase: mazG (A8O29_004990).
CoA + Apo-[acyl-carrier protein] => Acyl-carrier protein + Adenosine 3',5'-bisphosphate. CoA + Apo-[acyl-carrier protein] <=> Adenosine 3',5'-bisphosphate + Acyl-carrier protein (R01625, EC 2.7.8.7, 2.7.8.-). Catalysed by holo-[acyl-carrier protein] synthase: A8O29_006025; 4'-phosphopantetheinyl transferase: acpT (A8O29_001775).
Acyl-carrier protein => Pantetheine 4'-phosphate + Apo-[acyl-carrier protein]. Acyl-carrier protein + H2O <=> Pantetheine 4'-phosphate + Apo-[acyl-carrier protein] (R01623, EC 3.1.4.14). Catalysed by acyl carrier protein phosphodiesterase: acpH (A8O29_017970).
Pyruvate => (S)-2-Acetolactate. (S)-2-Acetolactate + CO2 <=> 2 Pyruvate (R00226, EC 2.2.1.6). Catalysed by acetolactate synthase I/II/III large subunit: ilvI (A8O29_019210), A8O29_021870, ilvB (A8O29_000840); acetolactate synthase I/III small subunit: ilvN (A8O29_019205), ilvN (A8O29_000845); acetolactate synthase II small subunit: ilvM (A8O29_021865).
(S)-2-Acetolactate => (R)-2,3-Dihydroxy-3-methylbutanoate. (R)-2,3-Dihydroxy-3-methylbutanoate + NADP+ <=> (S)-2-Acetolactate + NADPH + H+ (R04439, EC 1.1.1.86). Catalysed by ketol-acid reductoisomerase: ilvC (A8O29_021840).
(R)-2,3-Dihydroxy-3-methylbutanoate => 3-Methyl-2-oxobutanoic acid. (R)-2,3-Dihydroxy-3-methylbutanoate <=> 3-Methyl-2-oxobutanoic acid + H2O (R04441, EC 4.2.1.9). Catalysed by dihydroxy-acid dehydratase: ilvD (A8O29_021855).
Pantetheine => Pantetheine 4'-phosphate. ATP + Pantetheine <=> ADP + Pantetheine 4'-phosphate (R02971, EC 2.7.1.33). Catalysed by type I pantothenate kinase: coaA.
N-((R)-Pantothenoyl)-L-cysteine => (R)-4'-Phosphopantothenoyl-L-cysteine. ATP + N-((R)-Pantothenoyl)-L-cysteine <=> ADP + (R)-4'-Phosphopantothenoyl-L-cysteine (R04391, EC 2.7.1.33). Catalysed by type I pantothenate kinase: coaA.

The pathway described above: Pantothenate and CoA biosynthesis - Scandinavium goeteborgense
KEGG pathway sgoe00770
Class: Metabolism > Metabolism of cofactors and vitamins

Modules complete in this genome:
Valine/isoleucine biosynthesis, pyruvate => valine / 2-oxobutanoate => isoleucine (M00019)
Pantothenate biosynthesis, valine/L-aspartate => pantothenate (M00119)
Coenzyme A biosynthesis, pantothenate => CoA (M00120)
